Organism: Pipistrellus kuhlii. Proteins placed by automatic annotation (unreviewed entries).

Other members. Genes: mPipKuh1_013496 (A0A7J7TAS4), mPipKuh1_013495 (A0A7J7UU00), mPipKuh1_018331 (A0A7J7V1H6), mPipKuh1_012613 (A0A7J7VMS6), mPipKuh1_013494 (A0A7J7Y9W5), mPipKuh1_013493 (A0A7J8B368)

Pathway: protein sumoylation (protein modification) in Pipistrellus kuhlii.
